L-proline degradation into L-glutamate in Ampelomyces quisqualis

Class: Amino-acid degradation. Proteins placed by automatic annotation (unreviewed entries).

Sub-pathway: L-glutamate from L-proline
Step 2 of 2: L-glutamate gamma-semialdehyde dehydrogenase (EC 1.2.1.88). Genes: BDU57DRAFT_557437 (A0A6A5QK79)
  L-glutamate 5-semialdehyde + NAD(+) + H2O = L-glutamate + NADH + 2 H(+) [RHEA:30235]
